Pyridoxal 5'-phosphate salvage in Metapseudomonas resinovorans NBRC 106553

Class: Cofactor metabolism. Proteins placed by automatic annotation (unreviewed entries).

Sub-pathway: pyridoxal 5'-phosphate from pyridoxine 5'-phosphate
Step 1 of 1: pyridoxal 5'-phosphate synthase (EC 1.4.3.5). Genes: pdxH (PCA10_15990, S6AT52)
  pyridoxine 5'-phosphate + O2 = pyridoxal 5'-phosphate + H2O2 [RHEA:15149]
  pyridoxamine 5'-phosphate + O2 + H2O = pyridoxal 5'-phosphate + H2O2 + NH4(+) [RHEA:15817]
